Organism: Actinoplanes regularis. Proteins placed by automatic annotation (unreviewed entries).

Sub-pathway: L-serine from 3-phospho-D-glycerate
Step 1 of 3: phosphoglycerate dehydrogenase (EC 1.1.1.95); 2-oxoglutarate reductase (EC 1.1.1.399). Genes: SAMN06264365_101569 (A0A238V315), SAMN06264365_109118 (A0A239BCG7)
  (2R)-3-phosphoglycerate + NAD(+) = 3-phosphooxypyruvate + NADH + H(+) [RHEA:12641]
  (R)-2-hydroxyglutarate + NAD(+) = 2-oxoglutarate + NADH + H(+) [RHEA:49612]
Step 2 of 3: phosphoserine transaminase (EC 2.6.1.52). Genes: SAMN06264365_111209 (A0A239CKH3)
  O-phospho-L-serine + 2-oxoglutarate = 3-phosphooxypyruvate + L-glutamate [RHEA:14329]
  4-(phosphooxy)-L-threonine + 2-oxoglutarate = (R)-3-hydroxy-2-oxo-4-phosphooxybutanoate + L-glutamate [RHEA:16573]

Pathway: L-serine biosynthesis (amino-acid biosynthesis) in Actinoplanes regularis.
